EMBL GEMs Thioploca ingrica: Energy Metabolism
Organism: Thioploca ingrica
4 reactions and 5 genes.
The model file names no subsystems; reactions are grouped by the subsystem or pathway that their identifiers have in BiGG, VMH, KEGG or MetaCyc, so a group may be only a fragment of its pathway.

1. Menaquinone:FAD oxidoreductase
   Flavin adenine dinucleotide reduced + Menaquinone 8 => Flavin adenine dinucleotide oxidized + Menaquinol 8  (cytosol)
   Genes: WP_045472723.1 and WP_045478008.1 and WP_052492177.1

2. Quinon:iron(III) oxidoreductase
   2 Fe3+ [extracellular space] + Ubiquinol [cytosol] => 2 Fe2+ [extracellular space] + 2 H+ [extracellular space] + Ubiquinone [cytosol]

3. NAD:FAD oxidoreductase
   Flavin adenine dinucleotide reduced + 2 Nicotinamide adenine dinucleotide + Ferredoxin (reduced form 4:2) <=> Flavin adenine dinucleotide oxidized + 2 Nicotinamide adenine dinucleotide - reduced + Ferredoxin (oxidized form 4:2)  (cytosol)
   Genes: WP_045478008.1 and WP_052492177.1

4. NADH dehydrogenase
   3 H+ [cytosol] + Nicotinamide adenine dinucleotide - reduced [cytosol] + Ubiquinone [cytosol] => Nicotinamide adenine dinucleotide [cytosol] + 2 H+ [extracellular space] + Ubiquinol [cytosol]
   Genes: WP_045472501.1 or WP_045474320.1

Genes: WP_045472723.1, WP_045478008.1, WP_052492177.1, WP_045472501.1, WP_045474320.1